Ether lipid biosynthesis in Gigaspora rosea

Class: Glycerolipid metabolism. Proteins placed by automatic annotation (unreviewed entries).

Member: alkylglycerone-phosphate synthase (EC 2.5.1.26). Genes: C2G38_2083481 (A0A397V9W9)
  a long chain fatty alcohol + a 1-acylglycerone 3-phosphate = a 1-O-alkylglycerone 3-phosphate + a long-chain fatty acid + H(+) [RHEA:36171]
